Organism: Trochodendron aralioides
Source: MapMan bin assignment (PLAZA 5.0)

Genes assigned to this bin (18):
TAR623G0644, TAR636G0078, TAR628G0477, TAR633G2318, TAR623G0496, TAR374G0484, TAR625G1280, TAR629G0543, TAR454G0002, TAR629G1873, TAR636G1805, TAR374G0743, TAR626G1562, TAR633G0159, TAR633G1414, TAR623G0576, TAR633G0762, TAR365G0800

MapMan bin: Solute transport > carrier-mediated transport > CPA superfamily > CPA-2 family > proton:monovalent cation antiporter (CHX)
Identifier: 24.2.8.2.1
Parent bin: Solute transport > carrier-mediated transport > CPA superfamily > CPA-2 family
